Organism: Papilio xuthus. Proteins placed by automatic annotation (unreviewed entries).

Sub-pathway: 7,8-dihydroneopterin triphosphate from GTP
Step 1 of 1: GTP cyclohydrolase I (EC 3.5.4.16). Genes: GTPCHI b (Q2V0Q0), GTPCHI a (Q2V0Q1)
  GTP + H2O = 7,8-dihydroneopterin 3'-triphosphate + formate + H(+) [RHEA:17473]

Not placed at a step:
Other members. Genes: RR46_03070 (A0A194Q739)

Pathway: 7,8-dihydroneopterin triphosphate biosynthesis (cofactor biosynthesis) in Papilio xuthus.
